One subsystem of EMBL GEMs Haemophilus paracuniculus CCUG 43573, a genome-scale metabolic model of Haemophilus paracuniculus CCUG 43573: 12 reactions and 9 genes.
The model file names no subsystems; reactions are grouped by the subsystem or pathway that their identifiers have in BiGG, VMH, KEGG or MetaCyc, so a group may be only a fragment of its pathway.

- D-Glucose 6-phosphate + NADP+ <-> 6-phospho-D-glucono-1,5-lactone + H+ + NADPH in the cytosol. Glucose 6-phosphate dehydrogenase (EC 1.1.1.49), encoded by WP_078236499.1.
- 6-phospho-D-glucono-1,5-lactone + H2O -> 6-Phospho-D-gluconate + H+ in the cytosol. 6-phosphogluconolactonase (EC 3.1.1.31), encoded by WP_078236500.1.
- 6-Phospho-D-gluconate + NADP+ -> CO2 + NADPH + D-Ribulose 5-phosphate in the cytosol. Phosphogluconate dehydrogenase (EC 1.1.1.44), encoded by WP_078236501.1.
- D-Ribulose 5-phosphate <-> D-Xylulose 5-phosphate in the cytosol. Ribulose 5-phosphate 3-epimerase (EC 5.1.3.1), encoded by WP_078236291.1.
- Alpha-D-Ribose 5-phosphate + D-Xylulose 5-phosphate <-> Glyceraldehyde 3-phosphate + Sedoheptulose 7-phosphate in the cytosol. Transketolase (EC 2.2.1.1), encoded by WP_078236272.1.
- Glyceraldehyde 3-phosphate + Sedoheptulose 7-phosphate <-> D-Erythrose 4-phosphate + D-Fructose 6-phosphate in the cytosol. Transaldolase (EC 2.2.1.2), encoded by WP_078237499.1.
- Sedoheptulose 1,7-bisphosphate <-> Dihydroxyacetone phosphate + D-Erythrose 4-phosphate in the cytosol. Sedoheptulose 1,7-bisphosphate D-glyceraldehyde-3-phosphate-lyase (EC 4.1.2.13), encoded by WP_078236567.1.
- D-Erythrose 4-phosphate + D-Xylulose 5-phosphate <-> D-Fructose 6-phosphate + Glyceraldehyde 3-phosphate in the cytosol. Transketolase (EC 2.2.1.1), encoded by WP_078236272.1.
- ATP + Sedoheptulose 7-phosphate -> ADP + H+ + Sedoheptulose 1,7-bisphosphate in the cytosol. Phosphofructokinase (s7p) (EC 2.7.1.11), encoded by WP_078237641.1.
- Alpha-D-Ribose 5-phosphate <-> D-Ribulose 5-phosphate in the cytosol. Ribose-5-phosphate isomerase (EC 5.3.1.6), encoded by WP_078236556.1.
- D-Glucose 6-phosphate <-> Beta D glucose 6 phosphate in the cytosol. Glucose 6 phosphate isomerase (EC 5.3.1.9), no gene assigned.
- NADP+ + Beta D glucose 6 phosphate -> 6-phospho-D-glucono-1,5-lactone + H+ + NADPH in the cytosol. Beta-D-Glucose-6-phosphate NADP+ 1-oxoreductase (EC 1.1.1.49), encoded by WP_078236499.1.

Subsystem: Pentose phosphate pathway